Phospholipid metabolism in Asparagus officinalis

Class: Lipid metabolism. Proteins placed by automatic annotation (unreviewed entries).

Other members. Genes: A4U43_C01F11430 (A0A5P1FNT2)
